Organism: Ictidomys tridecemlineatus
Source: Rat Genome Database Pathway Ontology annotations
Evidence codes: ISO sequence orthology

Genes annotated directly (11):
- Hsd17b1 (hydroxysteroid 17-beta dehydrogenase 1): ISO PMID:15583024; ISO PMID:18821018
- Hsd17b2 (hydroxysteroid 17-beta dehydrogenase 2): ISO PMID:15583024
- Star (steroidogenic acute regulatory protein): ISO PMID:18821018
- Fdx1 (ferredoxin 1): ISO PMID:18821018
- Hsd17b3 (hydroxysteroid 17-beta dehydrogenase 3): ISO PMID:18821018
- Fdxr (ferredoxin reductase): ISO PMID:18821018
- Por (cytochrome p450 oxidoreductase): ISO PMID:17926129
- Cyp11a1 (cytochrome P450 family 11 subfamily A member 1): ISO PMID:17926129
- Cyp17a1 (cytochrome P450 family 17 subfamily A member 1): ISO PMID:17926129
- Cyp19a1 (cytochrome P450 family 19 subfamily A member 1): ISO PMID:18821018
- Sts (steroid sulfatase): ISO PMID:21693170

Pathway: estradiol biosynthetic pathway
Those metabolic reactions involved in the synthesis of estradiol, the major C18 steroid hormone. The term generally refers to the 17 beta isomer, the most potent form of estrogen.
Identifier: PW:0000781
Parent terms: is a C18-steroid hormone biosynthetic pathway
